A KEGG organism pathway
Organism: Bradyrhizobium vignae (Prokaryotes > Bacteria > Alphaproteobacteria > Bradyrhizobium)
Genes are placed on KEGG's reference pathway by orthology. The organism may not use every step.

Reaction sequence 1 (genes listed for only part of it)
1) Phenylacetic acid => Phenylacetyl-CoA. ATP + Phenylacetic acid + CoA <=> AMP + Diphosphate + Phenylacetyl-CoA (R02539, EC 6.2.1.30). Catalysed by phenylacetate-CoA ligase: paaK (BRAD3257_5811).
2) Phenylacetyl-CoA => 2-(1,2-Epoxy-1,2-dihydrophenyl)acetyl-CoA. Phenylacetyl-CoA + Oxygen + NADPH + H+ <=> 2-(1,2-Epoxy-1,2-dihydrophenyl)acetyl-CoA + H2O + NADP+ (R09838, EC 1.14.13.149). Catalysed by ring-1,2-phenylacetyl-CoA epoxidase subunit PaaA: paaA (BRAD3257_5817); ring-1,2-phenylacetyl-CoA epoxidase subunit PaaB: paaB (BRAD3257_5816); ring-1,2-phenylacetyl-CoA epoxidase subunit PaaC: paaC (BRAD3257_5815); ring-1,2-phenylacetyl-CoA epoxidase subunit PaaD: paaD (BRAD3257_5814); ring-1,2-phenylacetyl-CoA epoxidase subunit PaaE: paaJ (BRAD3257_5813).
3) 2-(1,2-Epoxy-1,2-dihydrophenyl)acetyl-CoA <=> 2-Oxepin-2(3H)-ylideneacetyl-CoA (R09837, EC 5.3.3.18). Catalysed by 2-(1,2-epoxy-1,2-dihydrophenyl)acetyl-CoA isomerase: BRAD3257_0632, paaG (BRAD3257_5760).
4) 2-Oxepin-2(3H)-ylideneacetyl-CoA => 3-Oxo-5,6-dehydrosuberyl-CoA semialdehyde. Reaction R09836. No gene is listed for this step.
5) 3-Oxo-5,6-dehydrosuberyl-CoA semialdehyde => 3-Oxo-5,6-dehydrosuberyl-CoA. Reaction R09820. No gene is listed for this step.
6) 3-Oxo-5,6-dehydrosuberyl-CoA => 5-Carboxy-2-pentenoyl-CoA. 3-Oxo-5,6-dehydrosuberyl-CoA + CoA <=> 5-Carboxy-2-pentenoyl-CoA + Acetyl-CoA (R09839, EC 2.3.1.223). Catalysed by 2-(1,2-epoxy-1,2-dihydrophenyl)acetyl-CoA isomerase: BRAD3257_0632, paaG.
7) 5-Carboxy-2-pentenoyl-CoA => (3S)-3-Hydroxyadipyl-CoA. 5-Carboxy-2-pentenoyl-CoA + H2O <=> (3S)-3-Hydroxyadipyl-CoA (R06942, EC 4.2.1.17). Catalysed by enoyl-CoA hydratase: fadB (BRAD3257_5673).
8) (3S)-3-Hydroxyadipyl-CoA => 3-Oxoadipyl-CoA. (3S)-3-Hydroxyadipyl-CoA + NAD+ <=> 3-Oxoadipyl-CoA + NADH + H+ (R06941, EC 1.1.1.157). Catalysed by 3-hydroxybutyryl-CoA dehydrogenase: hbdA (BRAD3257_0893), hbdA (BRAD3257_2922), BRAD3257_3042.
9) 3-Oxoadipyl-CoA => Succinyl-CoA. Reaction R00829. No gene is listed for this step.

Further reactions
trans-Cinnamate => cis-3-(3-Carboxyethenyl)-3,5-cyclohexadiene-1,2-diol. trans-Cinnamate + Oxygen + NADH + H+ <=> cis-3-(3-Carboxyethenyl)-3,5-cyclohexadiene-1,2-diol + NAD+ (R06783, EC 1.14.12.19). Catalysed by 3-phenylpropionate/trans-cinnamate dioxygenase ferredoxin reductase component: thcD (BRAD3257_5883), thcD (BRAD3257_6129); 3-phenylpropionate/trans-cinnamate dioxygenase ferredoxin component: BRAD3257_5331.
trans-3-Hydroxycinnamate => trans-2,3-Dihydroxycinnamate. trans-3-Hydroxycinnamate + Oxygen + NADH + H+ <=> trans-2,3-Dihydroxycinnamate + H2O + NAD+ (R06787, EC 1.14.13.127). Catalysed by 3-(3-hydroxy-phenyl)propionate hydroxylase: BRAD3257_0487, BRAD3257_2198, BRAD3257_3800.
trans-2,3-Dihydroxycinnamate => 2-Hydroxy-6-ketononatrienedioate. trans-2,3-Dihydroxycinnamate + Oxygen <=> 2-Hydroxy-6-ketononatrienedioate (R06788, EC 1.13.11.16). Catalysed by 2,3-dihydroxyphenylpropionate 1,2-dioxygenase: mhpB (BRAD3257_2214).
2-Hydroxy-6-ketononatrienedioate => 2-Hydroxy-2,4-pentadienoate. 2-Hydroxy-6-ketononatrienedioate + H2O <=> 2-Hydroxy-2,4-pentadienoate + Fumarate (R06789, EC 3.7.1.14). Catalysed by 2-hydroxy-6-oxonona-2,4-dienedioate hydrolase: BRAD3257_2216.
3-(2,3-Dihydroxyphenyl)propanoate => 2-Hydroxy-6-oxonona-2,4-diene-1,9-dioate. 3-(2,3-Dihydroxyphenyl)propanoate + Oxygen <=> 2-Hydroxy-6-oxonona-2,4-diene-1,9-dioate (R04376, EC 1.13.11.16). Catalysed by 2,3-dihydroxyphenylpropionate 1,2-dioxygenase: mhpB.
2-Hydroxy-6-oxonona-2,4-diene-1,9-dioate => Succinate + 2-Hydroxy-2,4-pentadienoate. 2-Hydroxy-2,4-pentadienoate + Succinate <=> 2-Hydroxy-6-oxonona-2,4-diene-1,9-dioate + H2O (R02603, EC 3.7.1.14). Catalysed by 2-hydroxy-6-oxonona-2,4-dienedioate hydrolase: BRAD3257_2216.
3-(3-Hydroxyphenyl)propanoic acid => 3-(2,3-Dihydroxyphenyl)propanoate. 3-(3-Hydroxyphenyl)propanoic acid + Oxygen + NADH + H+ <=> 3-(2,3-Dihydroxyphenyl)propanoate + H2O + NAD+ (R06786, EC 1.14.13.127). Catalysed by 3-(3-hydroxy-phenyl)propionate hydroxylase: BRAD3257_0487, BRAD3257_2198, BRAD3257_3800.
Phenylpropanoate => cis-3-(Carboxy-ethyl)-3,5-cyclo-hexadiene-1,2-diol. Phenylpropanoate + Oxygen + NADH + H+ <=> cis-3-(Carboxy-ethyl)-3,5-cyclo-hexadiene-1,2-diol + NAD+ (R06782, EC 1.14.12.19). Catalysed by 3-phenylpropionate/trans-cinnamate dioxygenase ferredoxin reductase component: thcD; 3-phenylpropionate/trans-cinnamate dioxygenase ferredoxin component: BRAD3257_5331.
Phenylacetyl-CoA => Phenylacetic acid. Phenylacetyl-CoA + H2O <=> Phenylacetic acid + CoA (R09840, EC 3.1.2.-). Catalysed by acyl-CoA thioesterase: paaI (BRAD3257_5812).
Phenyllactate <=> Phenylpyruvate. Phenyllactate + NAD+ <=> Phenylpyruvate + NADH + H+ (R01370, EC 1.1.1.237). Catalysed by hydroxycarboxylate dehydrogenase B: ybiC (BRAD3257_5784).
Phenylpyruvate <=> L-Phenylalanine. L-Phenylalanine + 2-Oxoglutarate <=> Phenylpyruvate + L-Glutamate (R00694, EC 2.6.1.1, 2.6.1.9). Catalysed by aspartate aminotransferase: aatA (BRAD3257_1237); histidinol-phosphate aminotransferase: hisC (BRAD3257_0911).
D-Phenylalanine => Phenylpyruvate. D-Phenylalanine + H2O + Quinone <=> Phenylpyruvate + Ammonia + Hydroquinone (R01374, EC 1.4.5.1). Catalysed by D-amino-acid dehydrogenase: dadA (BRAD3257_1464), BRAD3257_2447, dadA (BRAD3257_3509).
Phenylpyruvate => 2-Hydroxyphenylacetate. Phenylpyruvate + Oxygen <=> 2-Hydroxyphenylacetate + CO2 (R01372, EC 1.13.11.27). Catalysed by 4-hydroxyphenylpyruvate dioxygenase: hpd (BRAD3257_0494).
D-Phenylalanine <=> Phenylpyruvate. D-Phenylalanine + 2-Oxoglutarate <=> Phenylpyruvate + D-Glutamate (R01582, EC 2.6.1.21). Catalysed by D-alanine transaminase: BRAD3257_1054.
2-Phenylacetamide => Phenylacetic acid. 2-Phenylacetamide + H2O <=> Phenylacetic acid + Ammonia (R02540, EC 3.5.1.4). Catalysed by amidase: amiD (BRAD3257_7399), amiE (BRAD3257_8757), bam (BRAD3257_0534), BRAD3257_1356, bam (BRAD3257_2522), BRAD3257_4731, BRAD3257_5323, BRAD3257_5787.
L-Phenylalanine => 2-Phenylacetamide. L-Phenylalanine + Oxygen <=> 2-Phenylacetamide + CO2 (R00698, EC 1.11.1.21). Catalysed by catalase-peroxidase: katG (BRAD3257_0053).
L-Phenylalanine => Phenethylamine. L-Phenylalanine <=> Phenethylamine + CO2 (R00699, EC 4.1.1.28). Catalysed by aromatic-L-amino-acid/L-tryptophan decarboxylase: BRAD3257_3267.
Phenethylamine <=> Phenylacetaldehyde. Phenethylamine + Oxygen + H2O <=> Phenylacetaldehyde + Ammonia + Hydrogen peroxide (R02613, EC 1.4.3.4). Catalysed by monoamine oxidase: BRAD3257_0299.
Phenyllactate <=> Phenylpyruvate. Phenyllactate + NADP+ <=> Phenylpyruvate + NADPH + H+ (R01371, EC 1.1.1.237). Catalysed by hydroxycarboxylate dehydrogenase B: ybiC.

The pathway described above: Phenylalanine metabolism - Bradyrhizobium vignae
KEGG pathway bvz00360
Class: Metabolism > Amino acid metabolism
